Organism: Spirodela intermedia. Proteins placed by automatic annotation (unreviewed entries).

Sub-pathway: isopentenyl diphosphate from 1-deoxy-D-xylulose 5-phosphate
Step 1 of 6: 1-deoxy-D-xylulose-5-phosphate reductoisomerase (EC 1.1.1.267). Genes: SI8410_09012979 (A0A7I8KX89)
  2-C-methyl-D-erythritol 4-phosphate + NADP(+) = 1-deoxy-D-xylulose 5-phosphate + NADPH + H(+) [RHEA:13717]
Step 4 of 6: 2-C-methyl-D-erythritol 2,4-cyclodiphosphate synthase (EC 4.6.1.12). Genes: SI8410_10014466 (A0A7I8L382)
  4-CDP-2-C-methyl-D-erythritol 2-phosphate = 2-C-methyl-D-erythritol 2,4-cyclic diphosphate + CMP [RHEA:23864]

Not placed at a step:
Other members. Genes: SI8410_11015796 (A0A7I8L731)

Pathway: isopentenyl diphosphate biosynthesis via DXP pathway (isoprenoid biosynthesis) in Spirodela intermedia.
